One subsystem of EMBL GEMs Pseudoduganella violaceinigra DSM 15887, a genome-scale metabolic model of Pseudoduganella violaceinigra DSM 15887: 31 reactions and 15 genes.
The model file names no subsystems; reactions are grouped by the subsystem or pathway that their identifiers have in BiGG, VMH, KEGG or MetaCyc, so a group may be only a fragment of its pathway.

reaction | equation | compartment | EC | gene rule | PMID
Acetaldehyde reversible transport | Acetaldehyde [extracellular space] <-> Acetaldehyde [cytosol] | several | - | none (spontaneous) | -
D arabinose reversible transport | D Arabinose [extracellular space] <-> D Arabinose [cytosol] | several | - | - | -
L arganine reversible transport via proton symport | L-Arginine [extracellular space] + H+ [extracellular space] -> L-Arginine [cytosol] + H+ [cytosol] | several | - | WP_028101023.1 | -
ARGtiDF | L-Arginine [extracellular space] <-> L-Arginine [cytosol] | several | - | WP_028102639.1 | -
Aspartate transport via proton symport (2 H) | L-Aspartate [extracellular space] + 2 H+ [extracellular space] -> L-Aspartate [cytosol] + 2 H+ [cytosol] | several | - | WP_035373134.1 | -
Benzoate transport (diffusion) | Benzoate [extracellular space] <-> Benzoate [cytosol] | several | - | none (spontaneous) | -
Lysine/Cadaverine antiporter | 1,5-Diaminopentane [cytosol] + H+ [extracellular space] + L-Lysine [extracellular space] -> H+ [cytosol] + L-Lysine [cytosol] + 1,5-Diaminopentane [extracellular space] | several | - | - | -
LYStiDF | L-Lysine [extracellular space] <-> L-Lysine [cytosol] | several | - | WP_028102639.1 | -
CO2 transporter via diffusion | CO2 [extracellular space] <-> CO2 [cytosol] | several | - | none (spontaneous) | -
Ethanolamine transport via diffusion  extracellular | Ethanolamine [extracellular space] <-> Ethanolamine [cytosol] | several | - | WP_028104022.1 | -
L-fucose transport via proton symport | L-Fucose [extracellular space] + H+ [extracellular space] <-> L-Fucose [cytosol] + H+ [cytosol] | several | - | WP_028103343.1 | -
Fumarate transport via proton symport (2 H) | Fumarate [extracellular space] + 2 H+ [extracellular space] -> Fumarate [cytosol] + 2 H+ [cytosol] | several | - | WP_035373134.1 | -
D-glucose transport in via proton symport | D-Glucose [extracellular space] + H+ [extracellular space] -> D-Glucose [cytosol] + H+ [cytosol] | several | - | WP_028100760.1 | -
H2O transport via diffusion | H2O [extracellular space] <-> H2O [cytosol] | several | - | WP_028103165.1 (can also be spontaneous) | -
H2St | Hydrogen sulfide [extracellular space] <-> Hydrogen sulfide [cytosol] | several | - | none (spontaneous) | -
Lactose transport via proton symport | H+ [extracellular space] + Lactose [extracellular space] <-> H+ [cytosol] + Lactose [cytosol] | several | - | - | -
Malate transport via proton symport (2 H) | 2 H+ [extracellular space] + L-Malate [extracellular space] -> 2 H+ [cytosol] + L-Malate [cytosol] | several | - | WP_035373134.1 | -
Sodium proton antiporter  HNA is 11 | Sodium [cytosol] + H+ [extracellular space] -> H+ [cytosol] + Sodium [extracellular space] | several | - | WP_028101056.1 | -
Ammonia reversible transport | Ammonium [extracellular space] <-> Ammonium [cytosol] | several | - | WP_028102385.1 (can also be spontaneous) | -
NMN permease | NMN [extracellular space] -> NMN [cytosol] | several | - | WP_028101527.1 | -
NO transport (diffusion) | Nitric oxide [extracellular space] <-> Nitric oxide [cytosol] | several | - | - | -
O2 transport  diffusion | O2 [extracellular space] <-> O2 [cytosol] | several | - | none (spontaneous) | -
Ornithine transport via diffusion | Ornithine [extracellular space] <-> Ornithine [cytosol] | several | - | WP_028102639.1 | -
Phosphate reversible transport via symport | H+ [extracellular space] + Phosphate [extracellular space] <-> H+ [cytosol] + Phosphate [cytosol] | several | - | WP_028104939.1 | -
Pantothenate sodium symporter | Sodium [extracellular space] + (R)-Pantothenate [extracellular space] <-> Sodium [cytosol] + (R)-Pantothenate [cytosol] | several | - | WP_028101634.1 | -
L proline reversible transport via proton symport | H+ [extracellular space] + L-Proline [extracellular space] <-> H+ [cytosol] + L-Proline [cytosol] | several | - | WP_028101634.1 | -
Na+/Proline-L symporter | Sodium [extracellular space] + L-Proline [extracellular space] -> Sodium [cytosol] + L-Proline [cytosol] | several | - | WP_028104243.1 | -
Pyridoxine transport via diffusion | Pyridoxine [extracellular space] <-> Pyridoxine [cytosol] | several | - | - | -
Spermidine transport out via proton antiport | Spermidine [cytosol] + H+ [extracellular space] -> H+ [cytosol] + Spermidine [extracellular space] | several | - | WP_051293731.1 | -
Succinate transport via proton symport (2 H) | 2 H+ [extracellular space] + Succinate [extracellular space] -> 2 H+ [cytosol] + Succinate [cytosol] | several | - | WP_035373134.1 | -
Succinate transport via proton symport | H+ [extracellular space] + Succinate [extracellular space] <-> H+ [cytosol] + Succinate [cytosol] | several | - | WP_028102602.1 | -

Subsystem: Transport, extracellular